Organism: Bacteroides fluxus YIT 12057. Proteins placed by automatic annotation (unreviewed entries).

Member: fructose-bisphosphatase (EC 3.1.3.11). Genes: fbp (HMPREF9446_03075, F3PWD7)
  beta-D-fructose 1,6-bisphosphate + H2O = beta-D-fructose 6-phosphate + phosphate [RHEA:11064]
Member: glucose-6-phosphate isomerase (EC 5.3.1.9). Genes: pgi (HMPREF9446_02682, F3PVA0)
  alpha-D-glucose 6-phosphate = beta-D-fructose 6-phosphate [RHEA:11816]
Member: triose-phosphate isomerase (EC 5.3.1.1). Genes: tpiA (HMPREF9446_02449, F3PUH6)
  D-glyceraldehyde 3-phosphate = dihydroxyacetone phosphate [RHEA:18585]
Member: phosphoenolpyruvate carboxykinase (ATP) (EC 4.1.1.49). Genes: pckA (HMPREF9446_02941, F3PW11)
  oxaloacetate + ATP = phosphoenolpyruvate + ADP + CO2 [RHEA:18617]

Pathway: gluconeogenesis (carbohydrate biosynthesis) in Bacteroides fluxus YIT 12057.
